Organism: Diplodia corticola. Proteins placed by automatic annotation (unreviewed entries).

Member: acyl-CoA oxidase (EC 1.3.3.6). Genes: BKCO1_2900075 (A0A1J9RM03)
  a 2,3-saturated acyl-CoA + O2 = a (2E)-enoyl-CoA + H2O2 [RHEA:38959]

Pathway: peroxisomal fatty acid beta-oxidation (lipid metabolism) in Diplodia corticola.
